Organism: Streptococcus constellatus subsp. pharyngis SK1060 = CCUG 46377. Proteins placed by automatic annotation (unreviewed entries).

Sub-pathway: carbamoyl phosphate from bicarbonate
Step 1 of 1: carbamoyl-phosphate synthase (glutamine-hydrolyzing) (EC 6.3.5.5). Genes: carA (ANG5_1178, F9P6F9)
  hydrogencarbonate + L-glutamine + 2 ATP + H2O = carbamoyl phosphate + L-glutamate + 2 ADP + phosphate + 2 H(+) [RHEA:18633]
  L-glutamine + H2O = L-glutamate + NH4(+) [RHEA:15889]
Step 1 of 1: carbamoyl-phosphate synthase (glutamine-hydrolyzing) (EC 6.3.5.5); carbamoyl-phosphate synthase (ammonia) (EC 6.3.4.16). Genes: carB (ANG5_1177, U2ZH40)
  hydrogencarbonate + L-glutamine + 2 ATP + H2O = carbamoyl phosphate + L-glutamate + 2 ADP + phosphate + 2 H(+) [RHEA:18633]
  hydrogencarbonate + NH4(+) + 2 ATP = carbamoyl phosphate + 2 ADP + phosphate + 2 H(+) [RHEA:18029]

Not placed at a step:
Other members. Genes: argR (ANG5_0600, F9P520), argR (ANG5_1303, F9PAC4), argR (ANG5_1859, U2XYR9)

Pathway: L-arginine biosynthesis (amino-acid biosynthesis) in Streptococcus constellatus subsp. pharyngis SK1060 = CCUG 46377.
